Organism: Pseudooceanicola pacificus. Proteins placed by automatic annotation (unreviewed entries).

Sub-pathway: 2-oxobutanoate from L-threonine
Step 1 of 1: threonine ammonia-lyase (EC 4.3.1.19). Genes: ilvA (GLS40_02830, A0A844VZU2)
  L-threonine = 2-oxobutanoate + NH4(+) [RHEA:22108]

Sub-pathway: 2-oxobutanoate from pyruvate
Step 1 of 3: (R)-citramalate synthase (EC 2.3.3.21). Genes: GLS40_15915 (A0A844WFY5)
  pyruvate + acetyl-CoA + H2O = (3R)-citramalate + CoA + H(+) [RHEA:19045]

Sub-pathway: L-isoleucine from 2-oxobutanoate
Step 1 of 4: acetolactate synthase (EC 2.2.1.6). Genes: ilvN (GLS40_05590, A0A844W3U4), GLS40_05585 (A0A844WCY7)
  2 pyruvate + H(+) = (2S)-2-acetolactate + CO2 [RHEA:25249]
Step 4 of 4: branched-chain-amino-acid transaminase (EC 2.6.1.42). Genes: ilvE (GLS40_01600, A0A844W7L5)
  L-valine + 2-oxoglutarate = 3-methyl-2-oxobutanoate + L-glutamate [RHEA:24813]
  L-leucine + 2-oxoglutarate = 4-methyl-2-oxopentanoate + L-glutamate [RHEA:18321]
  L-isoleucine + 2-oxoglutarate = (S)-3-methyl-2-oxopentanoate + L-glutamate [RHEA:24801]

Pathway: L-isoleucine biosynthesis (amino-acid biosynthesis) in Pseudooceanicola pacificus.
